Glycolysis in Thiohalobacter thiocyanaticus

Class: Carbohydrate degradation. Proteins placed by automatic annotation (unreviewed entries).

Sub-pathway: D-glyceraldehyde 3-phosphate and glycerone phosphate from D-glucose
Step 2 of 4: glucose-6-phosphate isomerase (EC 5.3.1.9). Genes: pgi (FOKN1_0980, A0A1Z4VP28)
  alpha-D-glucose 6-phosphate = beta-D-fructose 6-phosphate [RHEA:11816]
Step 3 of 4: diphosphate--fructose-6-phosphate 1-phosphotransferase (EC 2.7.1.90). Genes: pfp (FOKN1_0758, A0A1Z4VNG0), pfp (D6C00_05680, A0A426QIA1)
  beta-D-fructose 6-phosphate + diphosphate = beta-D-fructose 1,6-bisphosphate + phosphate + H(+) [RHEA:13613]
Step 4 of 4: fructose-bisphosphate aldolase (EC 4.1.2.13). Genes: FOKN1_1891 (A0A1Z4VRM2), FOKN1_2979 (A0A1Z4VUM9), D6C00_00105 (A0A426QFI7), D6C00_09805 (A0A426QKJ7)
  beta-D-fructose 1,6-bisphosphate = D-glyceraldehyde 3-phosphate + dihydroxyacetone phosphate [RHEA:14729]

Sub-pathway: D-glyceraldehyde 3-phosphate from glycerone phosphate
Step 1 of 1: triose-phosphate isomerase (EC 5.3.1.1). Genes: tpiA (FOKN1_1705, A0A1Z4VRI3), tpiA (D6C00_01165, A0A426QG62)
  D-glyceraldehyde 3-phosphate = dihydroxyacetone phosphate [RHEA:18585]

Sub-pathway: pyruvate from D-glyceraldehyde 3-phosphate
Step 2 of 5: phosphoglycerate kinase (EC 2.7.2.3). Genes: pgk (FOKN1_2981, A0A1Z4VVD0), pgk (D6C00_09795, A0A426QKH3)
  (2R)-3-phosphoglycerate + ATP = (2R)-3-phospho-glyceroyl phosphate + ADP [RHEA:14801]
Step 3 of 5: phosphoglycerate mutase (2,3-diphosphoglycerate-dependent) (EC 5.4.2.11); phosphoglycerate mutase (2,3-diphosphoglycerate-independent) (EC 5.4.2.12). Genes: gpmI (FOKN1_0289, A0A1Z4VMG2), gpmA (FOKN1_1120, A0A1Z4VPG9), gpmI (D6C00_08025, A0A426QJG3)
  (2R)-2-phosphoglycerate = (2R)-3-phosphoglycerate [RHEA:15901]
Step 4 of 5: phosphopyruvate hydratase (EC 4.2.1.11). Genes: eno (FOKN1_2056, A0A1Z4VS26), eno (D6C00_14875, A0A426QE76)
  (2R)-2-phosphoglycerate = phosphoenolpyruvate + H2O [RHEA:10164]
Step 5 of 5: pyruvate kinase (EC 2.7.1.40). Genes: FOKN1_2980 (A0A1Z4VUN1)
  pyruvate + ATP = phosphoenolpyruvate + ADP + H(+) [RHEA:18157]
